Vesicle trafficking > post-Golgi trafficking > clathrin coated vesicle (CCV) machinery > TPLATE cargo co-adaptor complex > component LOLITA
Davidia involucrata, MapMan bin assignment (PLAZA 5.0)

Identifier: 22.3.1.7.3
Parent bin: Vesicle trafficking > post-Golgi trafficking > clathrin coated vesicle (CCV) machinery > TPLATE cargo co-adaptor complex

Genes assigned to this bin (2):
- Dinv30589
- Dinv38109
